Galactose metabolism in Chryseobacterium aquaticum

Class: Carbohydrate metabolism. Proteins placed by automatic annotation (unreviewed entries).

Member: UDP-glucose 4-epimerase (EC 5.1.3.2). Genes: AR438_10320 (A0A0Q3SL70)
  UDP-alpha-D-glucose = UDP-alpha-D-galactose [RHEA:22168]
